Organism: Brassica rapa

Inferred computationally, by protein orthology, from the curated rice pathway; names of forms and residue numbers follow that pathway's proteins.

Steps:

Reaction 1: syn-copalyl diphosphate->stemar-13-ene
Inputs: syn-copalyl diphosphate
Outputs: stemar-13-ene
Compartment: plastid stroma
Catalysed by: A07p051560.1_BraROA
Where:
  syn-copalyl diphosphate = 5alpha,9beta,10alpha-labda-8(20),13-dien-15-yl diphosphate

Members (1): A07p051560.1_BraROA

These steps make up the pathway: Oryzalexin S biosynthesis
Plant Reactome R-BRA-1119521; GO: diterpene phytoalexin biosynthetic process (GO:0051502)

Parent pathway: Secondary metabolism